Sulfur metabolism in Bipolaris sorokiniana
Subsystem of Bipolaris_sorokiniana_COBRApy_compatible (JorgeAEP/JorgeEspejel_MasterThesis), a genome-scale metabolic model of Bipolaris sorokiniana. It holds 13 reactions and 19 genes.

- 3 H2O + 3 NADP+ + Hydrogen sulfide <-> 3 NADPH + 3 H+ + Sulfite in the system. hydrogen-sulfide:NADP+ oxidoreductase (EC 1.8.1.2), encoded by COCSADRAFT_166738 or COCSADRAFT_36914. Rhea 13804; KEGG R00858. Included by getKEGGModelForOrganism (using HMMs)
- H2O + Oxygen + Sulfite <-> Hydrogen peroxide + Sulfate in the system. sulfite:oxygen oxidoreductase (EC 1.8.3.1), encoded by COCSADRAFT_28067 or COCSADRAFT_39942 or COCSADRAFT_168623 or COCSADRAFT_117756. Rhea 24603; KEGG R00533. Included by getKEGGModelForOrganism (using HMMs)
- ATP + Sulfate <-> Diphosphate + Adenylyl sulfate in the system. ATP:sulfate adenylyltransferase (EC 2.7.7.4), encoded by COCSADRAFT_139224. Rhea 18136; KEGG R00529. Included by getKEGGModelForOrganism (using HMMs)
- H2O + 3'-Phosphoadenylyl sulfate <-> Orthophosphate + Adenylyl sulfate in the system. 3'-phospho-5'-adenylyl sulfate 3'-phosphohydrolase (EC 3.1.3.7), encoded by COCSADRAFT_33061. Rhea 77642; KEGG R00508. Included by getKEGGModelForOrganism (using HMMs)
- ATP + Adenylyl sulfate <-> ADP + 3'-Phosphoadenylyl sulfate in the system. ATP:adenylylsulfate 3'-phosphotransferase (EC 2.7.1.25), encoded by COCSADRAFT_39180. Rhea 24155; KEGG R00509. Included by getKEGGModelForOrganism (using HMMs)
- 3'-Phosphoadenylyl sulfate + Thioredoxin <-> Adenosine 3',5'-bisphosphate + Sulfite + Thioredoxin disulfide in the system. adenosine 3',5'-bisphosphate,sulfite:oxidized-thioredoxin oxidoreductase (3'-phosphoadenosine-5'-phosphosulfate -forming) (EC 1.8.4.8), encoded by COCSADRAFT_169858. Rhea 11727; KEGG R02021. Included by getKEGGModelForOrganism (using HMMs)
- 3 H2O + 6 Oxidized ferredoxin + Hydrogen sulfide <-> 6 H+ + Sulfite + 6 Reduced ferredoxin in the system. hydrogen-sulfide:ferredoxin oxidoreductase (EC 1.8.7.1), encoded by COCSADRAFT_166738. Rhea 23135; KEGG R00859. Included by getKEGGModelForOrganism (using HMMs)
- Cyanide ion + Thiosulfate <-> Sulfite + Thiocyanate in the system. thiosulfate:cyanide sulfurtranserase (EC 2.8.1.1), encoded by COCSADRAFT_35677. Rhea 16884; KEGG R01931. Included by getKEGGModelForOrganism (using HMMs)
- ADP + Sulfate <-> Orthophosphate + Adenylyl sulfate in the system. ADP:sulfate adenylyltransferase (EC 2.7.7.5), encoded by COCSADRAFT_170179. Rhea 16532; KEGG R00530. Included by getKEGGModelForOrganism (using HMMs)
- Hydrogen sulfide + O-Acetyl-L-serine <-> Acetate + L-Cysteine in the system. O3-acetyl-L-serine:hydrogen-sulfide 2-amino-2-carboxyethyltransferase; (EC 2.5.1.47, 2.5.1.65), encoded by COCSADRAFT_82256 or COCSADRAFT_82716 or COCSADRAFT_41275. Rhea 14832; KEGG R00897. Included by getKEGGModelForOrganism (using HMMs)
- Succinyl-CoA + L-Homoserine <-> CoA + O-Succinyl-L-homoserine in the system. succinyl-CoA:L-homoserine O-succinyltransferase (EC 2.3.1.46), encoded by COCSADRAFT_37317. Rhea 22011; KEGG R01777. Included by getKEGGModelForOrganism (using HMMs)
- Hydrogen sulfide + O-Succinyl-L-homoserine <-> Succinate + L-Homocysteine in the system. O4-succinyl-L-homoserine:hydrogen sulfide S-(3-amino-3-carboxypropyl)transferase; (EC 2.5.1.48, 2.5.1.-), encoded by COCSADRAFT_33618. Rhea 27829; KEGG R01288. Included by getKEGGModelForOrganism (using HMMs)
- Glutathione + Hydrogen sulfide + Quinone <-> Hydroquinone (C15603) + S-Sulfanylglutathione in the system. sulfide:glutathione,quinone oxidoreductase (EC 1.8.5.8), encoded by COCSADRAFT_346259 or COCSADRAFT_158390. Rhea 55159; KEGG R11929. Included by getKEGGModelForOrganism (using HMMs)